AGORA2 Lactobacillus pentosus KCA1: Purine catabolism
Organism: Lactobacillus pentosus KCA1
3 reactions and 6 genes.
Reactions are grouped by the subsystem they have in other AGORA2 strains.

reaction | equation | compartment | EC | gene rule | PMID
5aizc decarboxylase | 5-amino-1-(5-phospho-D-ribosyl)imidazole-4-carboxylate + H+ → 5-amino-1-(5-phospho-D-ribosyl)imidazole + CO2 | cytoplasm | 4.1.1.21 | (g.24585.CDS.2556 and (g.24585.CDS.433 or g.24585.CDS.2228)) or g.24585.CDS.2228 or g.24585.CDS.433 or g.24585.CDS.2556 | -
adenosine hydrolase | Adenosine + H2O → Adenine + D-ribose | cytoplasm | 3.2.2.8 | g.24585.CDS.2778 or g.24585.CDS.2838 | -
xanthine phosphoribosyltransferase | 5-Phospho-alpha-D-ribose 1-diphosphate + Xanthine → Diphosphate + Xanthosine 5-phosphate | cytoplasm | 2.4.2.22, 2.4.2.8 | 1136177.4.516.peg | -

Genes: g.24585.CDS.2556, g.24585.CDS.433, g.24585.CDS.2228, g.24585.CDS.2778, g.24585.CDS.2838, 1136177.4.516.peg